Siroheme biosynthesis in Marininema halotolerans

Class: Porphyrin-containing compound metabolism. Proteins placed by automatic annotation (unreviewed entries).

Sub-pathway: sirohydrochlorin from precorrin-2
Step 1 of 1: precorrin-2 dehydrogenase (EC 1.3.1.76). Genes: SAMN05444972_106108 (A0A1I6S2Q2)
  precorrin-2 + NAD(+) = sirohydrochlorin + NADH + 2 H(+) [RHEA:15613]
